Organism: Methylobacterium terricola. Proteins placed by automatic annotation (unreviewed entries).

Member: phenylacetate--CoA ligase (EC 6.2.1.30). Genes: paaF (FF100_09855, A0A5C4LL21)
  2-phenylacetate + ATP + CoA = phenylacetyl-CoA + AMP + diphosphate [RHEA:20956]

Pathway: phenylacetate degradation (aromatic compound metabolism) in Methylobacterium terricola.
